A KEGG organism pathway
Organism: Flavobacterium anhuiense (Prokaryotes > Bacteria > Bacteroidota > Flavobacterium)
Derived from the reference map by orthology, which does not show that the pathway is active here.

[Genes]
  patA_1 (BB050_02203): Peptidoglycan O-acetyltransferase [K19294]
  patA_2 (BB050_02208): Peptidoglycan O-acetyltransferase [K19294]
  patA_3 (BB050_02210): Peptidoglycan O-acetyltransferase [K19294]
  patA_4 (BB050_02277): Peptidoglycan O-acetyltransferase [K19294]
  pgaC_4 (BB050_04118): Poly-beta-1,6-N-acetyl-D-glucosamine synthase [K11936; EC 2.4.1.-]
  cysE_1 (BB050_00150): Serine acetyltransferase [K00640; EC 2.3.1.30]
  cysE_2 (BB050_03738): Serine acetyltransferase [K00640; EC 2.3.1.30]

The pathway described above: Exopolysaccharide biosynthesis - Flavobacterium anhuiense
KEGG pathway fjg00543
Class: Metabolism > Glycan biosynthesis and metabolism
